A KEGG organism pathway
Organism: Corynebacterium flavescens (Prokaryotes > Bacteria > Actinomycetota > Corynebacterium)
Projected from a reference pathway through KEGG orthologs, so not all of it need apply to this organism.

Genes
- CFLV_00180: peptidylprolyl isomerase [K03767; EC 5.2.1.8]

Name of this pathway: Viral life cycle - HIV-1 - Corynebacterium flavescens
KEGG pathway cfc03250
Class: Genetic Information Processing > Information processing in viruses
